Fatty acid synthesis in Catenibacterium mitsuokai ERR1022284 (part 1 of 2)
Subsystem of AGORA2 Catenibacterium mitsuokai ERR1022284, a genome-scale metabolic model of Catenibacterium mitsuokai ERR1022284, version 2.01. It holds 104 reactions and 30 genes.

1. 2-methylpropionyl-ACPmalonyl-[acyl-carrier-protein] C-acyltransferase (decarboxylating), EC 2.3.1.41
   2-methylpropionyl-ACP,isobutyryl-ACP + H+ + Malonyl-[acyl-carrier protein] → 4-methyl-3-oxo-pentanoyl-ACP + acyl carrier protein + CO2  (cytosol)
   Genes: (ERR1022284.contigs.RAST.CDS.2743 or ERR1022284.contigs.RAST.CDS.3741 or ERR1022284.contigs.RAST.CDS.5060 or ERR1022284.contigs.RAST.CDS.690) and (ERR1022284.contigs.RAST.CDS.685 or ERR1022284.contigs.RAST.CDS.5832)

2. 4-methyl-3-oxo-pentanoyl-ACPNADP+ oxidoreductase, EC 1.1.1.100
   4-methyl-3-oxo-pentanoyl-ACP + H+ + NADPH ⇌ 4-methyl-3-hydroxy-pentanoyl-ACP + NADP+  (cytosol)
   Genes: ERR1022284.contigs.RAST.CDS.5062 or ERR1022284.contigs.RAST.CDS.4065 or ERR1022284.contigs.RAST.CDS.11 or ERR1022284.contigs.RAST.CDS.155 or ERR1022284.contigs.RAST.CDS.154 or ERR1022284.contigs.RAST.CDS.1880 or ERR1022284.contigs.RAST.CDS.94 or ERR1022284.contigs.RAST.CDS.2384 or ERR1022284.contigs.RAST.CDS.1406 or ERR1022284.contigs.RAST.CDS.686 or ERR1022284.contigs.RAST.CDS.5059 or ERR1022284.contigs.RAST.CDS.756 or ERR1022284.contigs.RAST.CDS.560 or ERR1022284.contigs.RAST.CDS.1644

3. 3-methylbutanoyl-ACPmalonyl-[acyl-carrier-protein] C-acyltransferase (decarboxylating), EC 2.3.1.41
   3-methylbutanoyl-ACP,isovaleryl-ACP + H+ + Malonyl-[acyl-carrier protein] → 5-methyl-3-oxo-hexanoyl-ACP + acyl carrier protein + CO2  (cytosol)
   Genes: (ERR1022284.contigs.RAST.CDS.5832 or ERR1022284.contigs.RAST.CDS.685) and (ERR1022284.contigs.RAST.CDS.2743 or ERR1022284.contigs.RAST.CDS.3741 or ERR1022284.contigs.RAST.CDS.5060 or ERR1022284.contigs.RAST.CDS.690)

4. 5-methyl-3-oxo-hexanoyl-ACPNADP+ oxidoreductase, EC 1.1.1.100
   5-methyl-3-oxo-hexanoyl-ACP + H+ + NADPH ⇌ 5-methyl-3-hydroxy-hexanoyl-ACP + NADP+  (cytosol)
   Genes: ERR1022284.contigs.RAST.CDS.5062 or ERR1022284.contigs.RAST.CDS.11 or ERR1022284.contigs.RAST.CDS.4065 or ERR1022284.contigs.RAST.CDS.1880 or ERR1022284.contigs.RAST.CDS.155 or ERR1022284.contigs.RAST.CDS.154 or ERR1022284.contigs.RAST.CDS.94 or ERR1022284.contigs.RAST.CDS.2384 or ERR1022284.contigs.RAST.CDS.1406 or ERR1022284.contigs.RAST.CDS.686 or ERR1022284.contigs.RAST.CDS.560 or ERR1022284.contigs.RAST.CDS.1644 or ERR1022284.contigs.RAST.CDS.756 or ERR1022284.contigs.RAST.CDS.5059

5. 5-methyl-3-hydroxy-hexanoyl-ACP hydro-lyase, EC 4.2.1.59
   5-methyl-3-hydroxy-hexanoyl-ACP → 5-methyl-trans-hex-2-enoyl-ACP + H2O  (cytosol)

6. 5-methyl-trans-hex-2-enoyl-ACPNAD+ oxidoreductase (A-specific), EC 1.3.1.9
   5-methyl-trans-hex-2-enoyl-ACP + H+ + NADH → 5-methyl-hexanoyl-ACP + NAD+  (cytosol)
   Genes: ERR1022284.contigs.RAST.CDS.4328

7. 5-methyl-hexanoyl-ACPmalonyl-[acyl-carrier-protein] C-acyltransferase (decarboxylating), EC 2.3.1.41
   5-methyl-hexanoyl-ACP + H+ + Malonyl-[acyl-carrier protein] → 7-methyl-3-oxo-octanoyl-ACP + acyl carrier protein + CO2  (cytosol)
   Genes: (ERR1022284.contigs.RAST.CDS.690 or ERR1022284.contigs.RAST.CDS.5060 or ERR1022284.contigs.RAST.CDS.3741 or ERR1022284.contigs.RAST.CDS.2743) and (ERR1022284.contigs.RAST.CDS.5832 or ERR1022284.contigs.RAST.CDS.685)

8. 7-methyl-3-oxo-octanoyl-ACPNADP+ oxidoreductase, EC 1.1.1.100
   7-methyl-3-oxo-octanoyl-ACP + H+ + NADPH ⇌ 7-methyl-3-hydroxy-octanoyl-ACP + NADP+  (cytosol)
   Genes: ERR1022284.contigs.RAST.CDS.94 or ERR1022284.contigs.RAST.CDS.2384 or ERR1022284.contigs.RAST.CDS.5062 or ERR1022284.contigs.RAST.CDS.4065 or ERR1022284.contigs.RAST.CDS.11 or ERR1022284.contigs.RAST.CDS.155 or ERR1022284.contigs.RAST.CDS.154 or ERR1022284.contigs.RAST.CDS.1880 or ERR1022284.contigs.RAST.CDS.5059 or ERR1022284.contigs.RAST.CDS.756 or ERR1022284.contigs.RAST.CDS.1644 or ERR1022284.contigs.RAST.CDS.560 or ERR1022284.contigs.RAST.CDS.1406 or ERR1022284.contigs.RAST.CDS.686

9. 7-methyl-3-hydroxy-octanoyl-ACP hydro-lyase, EC 4.2.1.59
   7-methyl-3-hydroxy-octanoyl-ACP → 7-methyl-trans-oct-2-enoyl-ACP + H2O  (cytosol)

10. 7-methyl-trans-oct-2-enoyl-ACPNAD+ oxidoreductase (A-specific), EC 1.3.1.9
   7-methyl-trans-oct-2-enoyl-ACP + H+ + NADH → 7-methyl-octanoyl-ACP + NAD+  (cytosol)
   Genes: ERR1022284.contigs.RAST.CDS.4328

11. 7-methyl-octanoyl-ACPmalonyl-[acyl-carrier-protein] C-acyltransferase (decarboxylating), EC 2.3.1.41
   7-methyl-octanoyl-ACP + H+ + Malonyl-[acyl-carrier protein] → 9-methyl-3-oxo-decanoyl-ACP + acyl carrier protein + CO2  (cytosol)
   Genes: (ERR1022284.contigs.RAST.CDS.5832 or ERR1022284.contigs.RAST.CDS.685) and (ERR1022284.contigs.RAST.CDS.5060 or ERR1022284.contigs.RAST.CDS.690 or ERR1022284.contigs.RAST.CDS.2743 or ERR1022284.contigs.RAST.CDS.3741)

12. 9-methyl-3-oxo-decanoyl-ACPNADP+ oxidoreductase, EC 1.1.1.100
   9-methyl-3-oxo-decanoyl-ACP + H+ + NADPH ⇌ 9-methyl-3-hydroxy-decanoyl-ACP + NADP+  (cytosol)
   Genes: ERR1022284.contigs.RAST.CDS.2384 or ERR1022284.contigs.RAST.CDS.94 or ERR1022284.contigs.RAST.CDS.1880 or ERR1022284.contigs.RAST.CDS.155 or ERR1022284.contigs.RAST.CDS.154 or ERR1022284.contigs.RAST.CDS.5062 or ERR1022284.contigs.RAST.CDS.11 or ERR1022284.contigs.RAST.CDS.4065 or ERR1022284.contigs.RAST.CDS.560 or ERR1022284.contigs.RAST.CDS.1644 or ERR1022284.contigs.RAST.CDS.5059 or ERR1022284.contigs.RAST.CDS.756 or ERR1022284.contigs.RAST.CDS.686 or ERR1022284.contigs.RAST.CDS.1406

13. 9-methyl-3-hydroxy-decanoyl-ACP hydro-lyase, EC 4.2.1.59
   9-methyl-3-hydroxy-decanoyl-ACP → 9-methyl-trans-dec-2-enoyl-ACP + H2O  (cytosol)

14. 9-methyl-trans-dec-2-enoyl-ACPNAD+ oxidoreductase (A-specific), EC 1.3.1.9
   9-methyl-trans-dec-2-enoyl-ACP + H+ + NADH → 9-methyl-decanoyl-ACP + NAD+  (cytosol)
   Genes: ERR1022284.contigs.RAST.CDS.4328

15. 9-methyl-decanoyl-ACPmalonyl-[acyl-carrier-protein] C-acyltransferase (decarboxylating), EC 2.3.1.41
   9-methyl-decanoyl-ACP + H+ + Malonyl-[acyl-carrier protein] → 11-methyl-3-oxo-dodecanoyl-ACP + acyl carrier protein + CO2  (cytosol)
   Genes: (ERR1022284.contigs.RAST.CDS.5832 or ERR1022284.contigs.RAST.CDS.685) and (ERR1022284.contigs.RAST.CDS.690 or ERR1022284.contigs.RAST.CDS.5060 or ERR1022284.contigs.RAST.CDS.3741 or ERR1022284.contigs.RAST.CDS.2743)

16. 11-methyl-3-oxo-dodecanoyl-ACPNADP+ oxidoreductase, EC 1.1.1.100
   11-methyl-3-oxo-dodecanoyl-ACP + H+ + NADPH ⇌ 11-methyl-3-hydroxy-dodecanoyl-ACP + NADP+  (cytosol)
   Genes: ERR1022284.contigs.RAST.CDS.11 or ERR1022284.contigs.RAST.CDS.5062 or ERR1022284.contigs.RAST.CDS.4065 or ERR1022284.contigs.RAST.CDS.1880 or ERR1022284.contigs.RAST.CDS.154 or ERR1022284.contigs.RAST.CDS.155 or ERR1022284.contigs.RAST.CDS.94 or ERR1022284.contigs.RAST.CDS.2384 or ERR1022284.contigs.RAST.CDS.1406 or ERR1022284.contigs.RAST.CDS.686 or ERR1022284.contigs.RAST.CDS.1644 or ERR1022284.contigs.RAST.CDS.560 or ERR1022284.contigs.RAST.CDS.756 or ERR1022284.contigs.RAST.CDS.5059

17. 11-methyl-3-hydroxy-dodecanoyl-ACP hydro-lyase, EC 4.2.1.59
   11-methyl-3-hydroxy-dodecanoyl-ACP → 11-methyl-trans-dodec-2-enoyl-ACP + H2O  (cytosol)

18. 11-methyl-trans-dodec-2-enoyl-ACPNAD+ oxidoreductase (A-specific), EC 1.3.1.9
   11-methyl-trans-dodec-2-enoyl-ACP + H+ + NADH → 11-methyl-dodecanoyl-ACP + NAD+  (cytosol)
   Genes: ERR1022284.contigs.RAST.CDS.4328

19. 11-methyl-dodecanoyl-ACPmalonyl-[acyl-carrier-protein] C-acyltransferase (decarboxylating), EC 2.3.1.41
   11-methyl-dodecanoyl-ACP + H+ + Malonyl-[acyl-carrier protein] → 13-methyl-3-oxo-tetra-decanoyl-ACP + acyl carrier protein + CO2  (cytosol)
   Genes: (ERR1022284.contigs.RAST.CDS.5060 or ERR1022284.contigs.RAST.CDS.690 or ERR1022284.contigs.RAST.CDS.2743 or ERR1022284.contigs.RAST.CDS.3741) and (ERR1022284.contigs.RAST.CDS.5832 or ERR1022284.contigs.RAST.CDS.685)

20. 13-methyl-3-oxo-tetra-decanoyl-ACPNADP+ oxidoreductase, EC 1.1.1.100
   13-methyl-3-oxo-tetra-decanoyl-ACP + H+ + NADPH ⇌ 13-methyl-3-hydroxy-tetra-decanoyl-ACP + NADP+  (cytosol)
   Genes: ERR1022284.contigs.RAST.CDS.756 or ERR1022284.contigs.RAST.CDS.5059 or ERR1022284.contigs.RAST.CDS.1644 or ERR1022284.contigs.RAST.CDS.560 or ERR1022284.contigs.RAST.CDS.1406 or ERR1022284.contigs.RAST.CDS.686 or ERR1022284.contigs.RAST.CDS.2384 or ERR1022284.contigs.RAST.CDS.94 or ERR1022284.contigs.RAST.CDS.4065 or ERR1022284.contigs.RAST.CDS.5062 or ERR1022284.contigs.RAST.CDS.11 or ERR1022284.contigs.RAST.CDS.155 or ERR1022284.contigs.RAST.CDS.154 or ERR1022284.contigs.RAST.CDS.1880

21. 13-methyl-3-hydroxy-tetra-decanoyl-ACP hydro-lyase, EC 4.2.1.59
   13-methyl-3-hydroxy-tetra-decanoyl-ACP → 13-methyl-trans-tetra-dec-2-enoyl-ACP + H2O  (cytosol)

22. 13-methyl-trans-tetra-dec-2-enoyl-ACPNAD+ oxidoreductase (A-specific), EC 1.3.1.9
   13-methyl-trans-tetra-dec-2-enoyl-ACP + H+ + NADH → 13-methyl-tetra-decanoyl-ACP + NAD+  (cytosol)
   Genes: ERR1022284.contigs.RAST.CDS.4328

23. 13-methyl-tetra-decanoyl-ACPmalonyl-[acyl-carrier-protein] C-acyltransferase (decarboxylating), EC 2.3.1.41
   13-methyl-tetra-decanoyl-ACP + H+ + Malonyl-[acyl-carrier protein] → 15-methyl-3-oxo-hexa-decanoyl-ACP + acyl carrier protein + CO2  (cytosol)
   Genes: (ERR1022284.contigs.RAST.CDS.2743 or ERR1022284.contigs.RAST.CDS.3741 or ERR1022284.contigs.RAST.CDS.5060 or ERR1022284.contigs.RAST.CDS.690) and (ERR1022284.contigs.RAST.CDS.685 or ERR1022284.contigs.RAST.CDS.5832)

24. 15-methyl-3-oxo-hexa-decanoyl-ACPNADP+ oxidoreductase, EC 1.1.1.100
   15-methyl-3-oxo-hexa-decanoyl-ACP + H+ + NADPH ⇌ 15-methyl-3-hydroxy-hexa-decanoyl-ACP + NADP+  (cytosol)
   Genes: ERR1022284.contigs.RAST.CDS.94 or ERR1022284.contigs.RAST.CDS.2384 or ERR1022284.contigs.RAST.CDS.1880 or ERR1022284.contigs.RAST.CDS.154 or ERR1022284.contigs.RAST.CDS.155 or ERR1022284.contigs.RAST.CDS.5062 or ERR1022284.contigs.RAST.CDS.11 or ERR1022284.contigs.RAST.CDS.4065 or ERR1022284.contigs.RAST.CDS.1644 or ERR1022284.contigs.RAST.CDS.560 or ERR1022284.contigs.RAST.CDS.5059 or ERR1022284.contigs.RAST.CDS.756 or ERR1022284.contigs.RAST.CDS.686 or ERR1022284.contigs.RAST.CDS.1406

25. 15-methyl-3-hydroxy-hexa-decanoyl-ACP hydro-lyase, EC 4.2.1.59
   15-methyl-3-hydroxy-hexa-decanoyl-ACP → 15-methyl-trans-hexa-dec-2-enoyl-ACP + H2O  (cytosol)

26. 15-methyl-trans-hexa-dec-2-enoyl-ACPNAD+ oxidoreductase (A-specific), EC 1.3.1.9
   15-methyl-trans-hexa-dec-2-enoyl-ACP + H+ + NADH → 15-methyl-hexa-decanoyl-ACP + NAD+  (cytosol)
   Genes: ERR1022284.contigs.RAST.CDS.4328

27. 4-methyl-3-oxo-hexanoyl-ACPmalonyl-[acyl-carrier-protein] C-acyltransferase (decarboxylating), EC 2.3.1.41
   2-methylbutanoyl-ACP,2-methylbutyryl-ACP + H+ + Malonyl-[acyl-carrier protein] → 4-methyl-3-oxo-hexanoyl-ACP + acyl carrier protein + CO2  (cytosol)
   Genes: (ERR1022284.contigs.RAST.CDS.685 or ERR1022284.contigs.RAST.CDS.5832) and (ERR1022284.contigs.RAST.CDS.690 or ERR1022284.contigs.RAST.CDS.5060 or ERR1022284.contigs.RAST.CDS.3741 or ERR1022284.contigs.RAST.CDS.2743)

28. 4-methyl-3-oxo-hexanoyl-ACPNADP+ oxidoreductase, EC 1.1.1.100
   4-methyl-3-oxo-hexanoyl-ACP + H+ + NADPH ⇌ 4-methyl-3-hydroxy-hexanoyl-ACP + NADP+  (cytosol)
   Genes: ERR1022284.contigs.RAST.CDS.5062 or ERR1022284.contigs.RAST.CDS.4065 or ERR1022284.contigs.RAST.CDS.11 or ERR1022284.contigs.RAST.CDS.154 or ERR1022284.contigs.RAST.CDS.155 or ERR1022284.contigs.RAST.CDS.1880 or ERR1022284.contigs.RAST.CDS.94 or ERR1022284.contigs.RAST.CDS.2384 or ERR1022284.contigs.RAST.CDS.1406 or ERR1022284.contigs.RAST.CDS.686 or ERR1022284.contigs.RAST.CDS.5059 or ERR1022284.contigs.RAST.CDS.756 or ERR1022284.contigs.RAST.CDS.560 or ERR1022284.contigs.RAST.CDS.1644

29. 4-methyl-3-hydroxy-hexanoyl-ACP hydro-lyase, EC 4.2.1.59
   4-methyl-3-hydroxy-hexanoyl-ACP → 4-methyl-trans-hex-2-enoyl-ACP + H2O  (cytosol)

30. 4-methyl-trans-hex-2-enoyl-ACPNAD+ oxidoreductase (A-specific), EC 1.3.1.9
   4-methyl-trans-hex-2-enoyl-ACP + H+ + NADH → 4-methyl-hexanoyl-ACP + NAD+  (cytosol)
   Genes: ERR1022284.contigs.RAST.CDS.4328

31. 4-methyl-hexanoyl-ACPmalonyl-[acyl-carrier-protein] C-acyltransferase (decarboxylating), EC 2.3.1.41
   4-methyl-hexanoyl-ACP + H+ + Malonyl-[acyl-carrier protein] → 6-methyl-3-oxo-octanoyl-ACP + acyl carrier protein + CO2  (cytosol)
   Genes: (ERR1022284.contigs.RAST.CDS.2743 or ERR1022284.contigs.RAST.CDS.3741 or ERR1022284.contigs.RAST.CDS.5060 or ERR1022284.contigs.RAST.CDS.690) and (ERR1022284.contigs.RAST.CDS.5832 or ERR1022284.contigs.RAST.CDS.685)

32. 6-methyl-3-oxo-octanoyl-ACPNADP+ oxidoreductase, EC 1.1.1.100
   6-methyl-3-oxo-octanoyl-ACP + H+ + NADPH ⇌ 6-methyl-3-hydroxy-octanoyl-ACP + NADP+  (cytosol)
   Genes: ERR1022284.contigs.RAST.CDS.5059 or ERR1022284.contigs.RAST.CDS.756 or ERR1022284.contigs.RAST.CDS.1644 or ERR1022284.contigs.RAST.CDS.560 or ERR1022284.contigs.RAST.CDS.686 or ERR1022284.contigs.RAST.CDS.1406 or ERR1022284.contigs.RAST.CDS.2384 or ERR1022284.contigs.RAST.CDS.94 or ERR1022284.contigs.RAST.CDS.155 or ERR1022284.contigs.RAST.CDS.154 or ERR1022284.contigs.RAST.CDS.1880 or ERR1022284.contigs.RAST.CDS.5062 or ERR1022284.contigs.RAST.CDS.4065 or ERR1022284.contigs.RAST.CDS.11

33. 6-methyl-3-hydroxy-octanoyl-ACP hydro-lyase, EC 4.2.1.59
   6-methyl-3-hydroxy-octanoyl-ACP → 6-methyl-trans-oct-2-enoyl-ACP + H2O  (cytosol)

34. 6-methyl-trans-oct-2-enoyl-ACPNAD+ oxidoreductase (A-specific), EC 1.3.1.9
   6-methyl-trans-oct-2-enoyl-ACP + H+ + NADH → 6-methyl-octanoyl-ACP + NAD+  (cytosol)
   Genes: ERR1022284.contigs.RAST.CDS.4328

35. 6-methyl-octanoyl-ACPmalonyl-[acyl-carrier-protein] C-acyltransferase (decarboxylating), EC 2.3.1.41
   6-methyl-octanoyl-ACP + H+ + Malonyl-[acyl-carrier protein] → 8-methyl-3-oxo-decanoyl-ACP + acyl carrier protein + CO2  (cytosol)
   Genes: (ERR1022284.contigs.RAST.CDS.685 or ERR1022284.contigs.RAST.CDS.5832) and (ERR1022284.contigs.RAST.CDS.690 or ERR1022284.contigs.RAST.CDS.5060 or ERR1022284.contigs.RAST.CDS.3741 or ERR1022284.contigs.RAST.CDS.2743)

36. 8-methyl-3-oxo-decanoyl-ACPNADP+ oxidoreductase, EC 1.1.1.100
   8-methyl-3-oxo-decanoyl-ACP + H+ + NADPH ⇌ 8-methyl-3-hydroxy-decanoyl-ACP + NADP+  (cytosol)
   Genes: ERR1022284.contigs.RAST.CDS.5059 or ERR1022284.contigs.RAST.CDS.756 or ERR1022284.contigs.RAST.CDS.560 or ERR1022284.contigs.RAST.CDS.1644 or ERR1022284.contigs.RAST.CDS.1406 or ERR1022284.contigs.RAST.CDS.686 or ERR1022284.contigs.RAST.CDS.2384 or ERR1022284.contigs.RAST.CDS.94 or ERR1022284.contigs.RAST.CDS.5062 or ERR1022284.contigs.RAST.CDS.4065 or ERR1022284.contigs.RAST.CDS.11 or ERR1022284.contigs.RAST.CDS.155 or ERR1022284.contigs.RAST.CDS.154 or ERR1022284.contigs.RAST.CDS.1880

37. 8-methyl-3-hydroxy-decanoyl-ACP hydro-lyase, EC 4.2.1.59
   8-methyl-3-hydroxy-decanoyl-ACP → 8-methyl-trans-dec-2-enoyl-ACP + H2O  (cytosol)

38. 8-methyl-trans-dec-2-enoyl-ACPNAD+ oxidoreductase (A-specific), EC 1.3.1.9
   8-methyl-trans-dec-2-enoyl-ACP + H+ + NADH → 8-methyl-decanoyl-ACP + NAD+  (cytosol)
   Genes: ERR1022284.contigs.RAST.CDS.4328

39. 8-methyl-decanoyl-ACPmalonyl-[acyl-carrier-protein] C-acyltransferase (decarboxylating), EC 2.3.1.41
   8-methyl-decanoyl-ACP + H+ + Malonyl-[acyl-carrier protein] → 10-methyl-3-oxo-dodecanoyl-ACP + acyl carrier protein + CO2  (cytosol)
   Genes: (ERR1022284.contigs.RAST.CDS.5832 or ERR1022284.contigs.RAST.CDS.685) and (ERR1022284.contigs.RAST.CDS.3741 or ERR1022284.contigs.RAST.CDS.2743 or ERR1022284.contigs.RAST.CDS.690 or ERR1022284.contigs.RAST.CDS.5060)

40. 10-methyl-3-oxo-dodecanoyl-ACPNADP+ oxidoreductase, EC 1.1.1.100
   10-methyl-3-oxo-dodecanoyl-ACP + H+ + NADPH ⇌ 10-methyl-3-hydroxy-dodecanoyl-ACP + NADP+  (cytosol)
   Genes: ERR1022284.contigs.RAST.CDS.2384 or ERR1022284.contigs.RAST.CDS.94 or ERR1022284.contigs.RAST.CDS.155 or ERR1022284.contigs.RAST.CDS.154 or ERR1022284.contigs.RAST.CDS.1880 or ERR1022284.contigs.RAST.CDS.4065 or ERR1022284.contigs.RAST.CDS.5062 or ERR1022284.contigs.RAST.CDS.11 or ERR1022284.contigs.RAST.CDS.5059 or ERR1022284.contigs.RAST.CDS.756 or ERR1022284.contigs.RAST.CDS.560 or ERR1022284.contigs.RAST.CDS.1644 or ERR1022284.contigs.RAST.CDS.686 or ERR1022284.contigs.RAST.CDS.1406

41. 10-methyl-3-hydroxy-dodecanoyl-ACP hydro-lyase, EC 4.2.1.59
   10-methyl-3-hydroxy-dodecanoyl-ACP → 10-methyl-trans-dodec-2-enoyl-ACP + H2O  (cytosol)

42. 10-methyl-trans-dodec-2-enoyl-ACPNAD+ oxidoreductase (A-specific), EC 1.3.1.9
   10-methyl-trans-dodec-2-enoyl-ACP + H+ + NADH → 10-methyl-dodecanoyl-ACP + NAD+  (cytosol)
   Genes: ERR1022284.contigs.RAST.CDS.4328

43. 10-methyl-dodecanoyl-ACPmalonyl-[acyl-carrier-protein] C-acyltransferase (decarboxylating), EC 2.3.1.41
   10-methyl-dodecanoyl-ACP + H+ + Malonyl-[acyl-carrier protein] → 12-methyl-3-oxo-tetra-decanoyl-ACP + acyl carrier protein + CO2  (cytosol)
   Genes: (ERR1022284.contigs.RAST.CDS.5832 or ERR1022284.contigs.RAST.CDS.685) and (ERR1022284.contigs.RAST.CDS.690 or ERR1022284.contigs.RAST.CDS.5060 or ERR1022284.contigs.RAST.CDS.3741 or ERR1022284.contigs.RAST.CDS.2743)

44. 12-methyl-3-oxo-tetra-decanoyl-ACPNADP+ oxidoreductase, EC 1.1.1.100
   12-methyl-3-oxo-tetra-decanoyl-ACP + H+ + NADPH ⇌ 12-methyl-3-hydroxy-tetra-decanoyl-ACP + NADP+  (cytosol)
   Genes: ERR1022284.contigs.RAST.CDS.154 or ERR1022284.contigs.RAST.CDS.155 or ERR1022284.contigs.RAST.CDS.1880 or ERR1022284.contigs.RAST.CDS.4065 or ERR1022284.contigs.RAST.CDS.5062 or ERR1022284.contigs.RAST.CDS.11 or ERR1022284.contigs.RAST.CDS.94 or ERR1022284.contigs.RAST.CDS.2384 or ERR1022284.contigs.RAST.CDS.686 or ERR1022284.contigs.RAST.CDS.1406 or ERR1022284.contigs.RAST.CDS.756 or ERR1022284.contigs.RAST.CDS.5059 or ERR1022284.contigs.RAST.CDS.1644 or ERR1022284.contigs.RAST.CDS.560

45. 12-methyl-3-hydroxy-tetra-decanoyl-ACP hydro-lyase, EC 4.2.1.59
   12-methyl-3-hydroxy-tetra-decanoyl-ACP → 12-methyl-trans-tetra-dec-2-enoyl-ACP + H2O  (cytosol)

46. 12-methyl-trans-tetra-dec-2-enoyl-ACPNAD+ oxidoreductase (A-specific), EC 1.3.1.9
   12-methyl-trans-tetra-dec-2-enoyl-ACP + H+ + NADH → 12-methyl-tetra-decanoyl-ACP + NAD+  (cytosol)
   Genes: ERR1022284.contigs.RAST.CDS.4328

47. 12-methyl-tetra-decanoyl-ACPmalonyl-[acyl-carrier-protein] C-acyltransferase (decarboxylating), EC 2.3.1.41
   12-methyl-tetra-decanoyl-ACP + H+ + Malonyl-[acyl-carrier protein] → 14-methyl-3-oxo-hexa-decanoyl-ACP + acyl carrier protein + CO2  (cytosol)
   Genes: (ERR1022284.contigs.RAST.CDS.690 or ERR1022284.contigs.RAST.CDS.5060 or ERR1022284.contigs.RAST.CDS.3741 or ERR1022284.contigs.RAST.CDS.2743) and (ERR1022284.contigs.RAST.CDS.5832 or ERR1022284.contigs.RAST.CDS.685)

48. 14-methyl-3-oxo-hexa-decanoyl-ACPNADP+ oxidoreductase, EC 1.1.1.100
   14-methyl-3-oxo-hexa-decanoyl-ACP + H+ + NADPH ⇌ 14-methyl-3-hydroxy-hexa-decanoyl-ACP + NADP+  (cytosol)
   Genes: ERR1022284.contigs.RAST.CDS.686 or ERR1022284.contigs.RAST.CDS.1406 or ERR1022284.contigs.RAST.CDS.560 or ERR1022284.contigs.RAST.CDS.1644 or ERR1022284.contigs.RAST.CDS.5059 or ERR1022284.contigs.RAST.CDS.756 or ERR1022284.contigs.RAST.CDS.1880 or ERR1022284.contigs.RAST.CDS.155 or ERR1022284.contigs.RAST.CDS.154 or ERR1022284.contigs.RAST.CDS.5062 or ERR1022284.contigs.RAST.CDS.4065 or ERR1022284.contigs.RAST.CDS.11 or ERR1022284.contigs.RAST.CDS.94 or ERR1022284.contigs.RAST.CDS.2384

49. 14-methyl-3-hydroxy-hexa-decanoyl-ACP hydro-lyase, EC 4.2.1.59
   14-methyl-3-hydroxy-hexa-decanoyl-ACP → 14-methyl-trans-hexa-dec-2-enoyl-ACP + H2O  (cytosol)

50. 14-methyl-trans-hexa-dec-2-enoyl-ACPNAD+ oxidoreductase (A-specific), EC 1.3.1.9
   14-methyl-trans-hexa-dec-2-enoyl-ACP + H+ + NADH → 14-methyl-hexa-decanoyl-ACP + NAD+  (cytosol)
   Genes: ERR1022284.contigs.RAST.CDS.4328

51. enoyl-[acyl-carrier-protein] reductase (NADH) (n-C10:0), EC 1.3.1.9
   H+ + NADH + trans-Dec-2-enoyl-[acyl-carrier protein] → Decanoyl-ACP (n-C10:0ACP) + NAD+  (cytosol)
   Genes: ERR1022284.contigs.RAST.CDS.4328

52. 3-oxoacyl-[acyl-carrier-protein] synthase (n-C12:0), EC 2.3.1.41
   Decanoyl-ACP (n-C10:0ACP) + H+ + Malonyl-[acyl-carrier protein] → 3-Oxododecanoyl-[acyl-carrier protein] + acyl carrier protein + CO2  (cytosol)
   Genes: (ERR1022284.contigs.RAST.CDS.2743 or ERR1022284.contigs.RAST.CDS.3741 or ERR1022284.contigs.RAST.CDS.5060 or ERR1022284.contigs.RAST.CDS.690) and (ERR1022284.contigs.RAST.CDS.685 or ERR1022284.contigs.RAST.CDS.5832)

53. 3-oxoacyl-[acyl-carrier-protein] reductase (n-C12:0), EC 1.1.1.100
   3-Oxododecanoyl-[acyl-carrier protein] + H+ + NADPH ⇌ (R)-3-Hydroxydodecanoyl-[acyl-carrier protein] + NADP+  (cytosol)
   Genes: ERR1022284.contigs.RAST.CDS.560 or ERR1022284.contigs.RAST.CDS.1644 or ERR1022284.contigs.RAST.CDS.5059 or ERR1022284.contigs.RAST.CDS.756 or ERR1022284.contigs.RAST.CDS.1406 or ERR1022284.contigs.RAST.CDS.686 or ERR1022284.contigs.RAST.CDS.94 or ERR1022284.contigs.RAST.CDS.2384 or ERR1022284.contigs.RAST.CDS.5062 or ERR1022284.contigs.RAST.CDS.4065 or ERR1022284.contigs.RAST.CDS.11 or ERR1022284.contigs.RAST.CDS.1880 or ERR1022284.contigs.RAST.CDS.154 or ERR1022284.contigs.RAST.CDS.155

54. 10-methyl-trans-undec-2-enoyl-ACPNAD+ oxidoreductase (A-specific), EC 1.3.1.9
   10-methyl-trans-undec-2-enoyl-ACP + H+ + NADH → 10-methyl-undecanoyl-ACP + NAD+  (cytosol)
   Genes: ERR1022284.contigs.RAST.CDS.4328

55. 10-methyl-undecanoyl-ACPmalonyl-[acyl-carrier-protein] C-acyltransferase (decarboxylating), EC 2.3.1.41
   10-methyl-undecanoyl-ACP + H+ + Malonyl-[acyl-carrier protein] → 12-methyl-3-oxo-tridecanoyl-ACP + acyl carrier protein + CO2  (cytosol)
   Genes: (ERR1022284.contigs.RAST.CDS.685 or ERR1022284.contigs.RAST.CDS.5832) and (ERR1022284.contigs.RAST.CDS.3741 or ERR1022284.contigs.RAST.CDS.2743 or ERR1022284.contigs.RAST.CDS.690 or ERR1022284.contigs.RAST.CDS.5060)

56. 12-methyl-3-oxo-tridecanoyl-ACPNADP+ oxidoreductase, EC 1.1.1.100
   12-methyl-3-oxo-tridecanoyl-ACP + H+ + NADPH ⇌ 12-methyl-3-hydroxy-tridecanoyl-ACP + NADP+  (cytosol)
   Genes: ERR1022284.contigs.RAST.CDS.5059 or ERR1022284.contigs.RAST.CDS.756 or ERR1022284.contigs.RAST.CDS.560 or ERR1022284.contigs.RAST.CDS.1644 or ERR1022284.contigs.RAST.CDS.1406 or ERR1022284.contigs.RAST.CDS.686 or ERR1022284.contigs.RAST.CDS.2384 or ERR1022284.contigs.RAST.CDS.94 or ERR1022284.contigs.RAST.CDS.11 or ERR1022284.contigs.RAST.CDS.5062 or ERR1022284.contigs.RAST.CDS.4065 or ERR1022284.contigs.RAST.CDS.155 or ERR1022284.contigs.RAST.CDS.154 or ERR1022284.contigs.RAST.CDS.1880